Phosphate and sulfur in Gracilibacillus ureilyticus CGMCC 1 7727
Subsystem of EMBL GEMs Gracilibacillus ureilyticus CGMCC 1 7727, a genome-scale metabolic model of Gracilibacillus ureilyticus CGMCC 1 7727. It holds 5 reactions and 3 genes.
The model file names no subsystems; reactions are grouped by the subsystem or pathway that their identifiers have in BiGG, VMH, KEGG or MetaCyc, so a group may be only a fragment of its pathway.

- Methanesulfonate + O2 + Flavin mononucleotide reduced → Formaldehyde + FMN + H+ + H2O + Sulfite in the cytosol. FmnRD dependent monooxygenase  methanesulfonate, encoded by WP_089742294.1.
- 4 H+ + 3 NADPH + Sulfite → 3 H2O + Hydrogen sulfide + 3 NADP+ in the cytosol. Sulfite reductase  NADPH2 (EC 1.8.1.2), encoded by WP_089739226.1 or WP_089739228.1.
- O2 + Butanesulfonate + Flavin mononucleotide reduced → Butanal + FMN + H+ + H2O + Sulfite in the cytosol. FMN dependent monooxygenase  butanesulfonate, encoded by WP_089742294.1.
- O2 + Flavin mononucleotide reduced + Hexanesulfonate → FMN + H+ + H2O + Sulfite + Hexanal in the cytosol. FMN dependent monooxygenase  hexanesulfonate, encoded by WP_089742294.1.
- O2 + Taurine + Flavin mononucleotide reduced → FMN + H+ + H2O + Sulfite + Aminoacetaldehyde in the cytosol. FMN dependent monooxygenase  taurine, encoded by WP_089742294.1.

Genes: WP_089742294.1, WP_089739226.1, WP_089739228.1